Rathayibacter_sp__Leaf296_SEED_model (roschlec/phdproject): L-idonate degradation
Organism: Rathayibacter sp. Leaf296
3 reactions and 2 genes.
The model file names no subsystems; reactions are grouped by the subsystem or pathway that their identifiers have in BiGG, VMH, KEGG or MetaCyc, so a group may be only a fragment of its pathway.

- NADP + GLCN <-> NADPH + H+ + 5-Dehydrogluconate in the cytosol_0. D-Gluconate:NADP+ 5-oxidoreductase (EC 1.1.1.69), encoded by fig|1736327.6.peg.2861.
- NADP + L-Idonate <-> NADPH + H+ + 5-Dehydrogluconate in the cytosol_0. L-Idonate:NADP oxidoreductase (EC 1.1.1.128, 1.1.1.264), encoded by fig|1736327.6.peg.2862 or fig|1736327.6.peg.2862.
- NAD + L-Idonate <-> NADH + H+ + 5-Dehydrogluconate in the cytosol_0. L-Idonate:NAD oxidoreductase (EC 1.1.1.264, 1.1.1.366), encoded by fig|1736327.6.peg.2862 or fig|1736327.6.peg.2862.